EMBL GEMs Rouxiella chamberiensis 130333: Exchange and demand reactions
Organism: Rouxiella chamberiensis 130333
317 reactions.

Boundary reactions, extracellular space, both ways: (R)-Propane-1,2-diol; (S)-Propane-1,2-diol; D-Glucose; H2O; 2',3'-Cyclic AMP; 2',3'-Cyclic CMP; 2',3'-Cyclic GMP; 2',3'-Cyclic UMP; Meso-2,6-Diaminoheptanedioate; H+; 2-Phosphoglycolate; 3,4-Dihydroxybenzoate; 3,4-Dihydroxyphenylacetaldehyde; L-Leucine; 3'-AMP; 3'-cmp; 3'-GMP; 3 Hydroxyphenylacetic acid; 3-Hydroxypropanoate; 3-Oxoadipate; L-alanine-D-glutamate-meso-2,6-diaminoheptanedioate; 3'-UMP; 4-Hydroxybenzoate; 4-Hydroxyphenylacetaldehyde; L-Alanine; Chloride; L-alanine-D-glutamate-meso-2,6-diaminoheptanedioate-D-alanine; 5-Dehydro-D-gluconate; L-Arabinose; 4-Aminobutanoate; Acetoacetate; Acetaldehyde; N-Acetyl-D-galactosamine 1-phosphate; N-Acetyl-D-galactosamine; N-Acetyl-D-glucosamine 1-phosphate; N-Acetyl-D-glucosamine; Acetate; Choline; N-Acetyl-D-mannosamine; N-Acetylmuramate; N-Acetylneuraminate; 4-Amino-4-deoxy-L-arabinose modified core oligosaccharide lipid A; Phosphate; O-Acetyl-L-serine; Adenosine; Inosine; Ammonium; Adenine; Agmatine; 2-Oxoglutarate; L-Malate; D-Alanyl-D-alanine; L-Asparagine; L-Cysteine; D-Alanine; L-Glutamine; Glycine; L-Serine; L-Threonine; L-Arginine; D-Allose; Allantoin; AMP; Cys-Gly; Maltose; N-Acetyl-D-glucosamine(anhydrous)N-Acetylmuramic acid; D Arabinose; Fe3+; Arbutin; L-Lysine; Ornithine; L-Aspartate; L-Phenylalanine; Arsenite; Arsenate; Potassium; L-Proline; Beta-Alanine; Cellobiose; Methanol; Alpha Methyl D glucoside; Beta Methylglucoside; Butanesulfonate; Butanesulfonate; Butyrate (n-C4:0); Benzoate; Calcium; 1,5-Diaminopentane; N,N'-diacetylchitobiose; Citrate; Magnesium; Mn2+; Co2+; Zinc; Succinate; Formate; Cold adapted KDO(2)-lipid (A); Oxalate; CMP; CO2; Core oligosaccharide lipid A; Core oligosaccharide lipid A diphosphate; L-Carnitine; Cytosine; Cu2+; Cu+; Hydrogen cyanide; Cyanate; O2; D-Cysteine; L-Glutamate; Cytidine; Diacetyl; Deoxyadenosine; Deoxyinosine; DAMP; Decanoate (n-C10:0); DCMP; Deoxycytidine; Dodecanoate (n-C12:0); 2-Dehydro-3-deoxy-D-gluconate; DGMP; Deoxyguanosine; Dihydroxyacetone; DIMP; D-Lactate; Dimethyl sulfide; Dimethyl sulfoxide; Dopamine; Deoxyribose; D-Serine; DTMP; DUMP; Deoxyuridine; (enterobacterial common antigen)x4 core oligosaccharide lipid A; Phosphoethanolamine KDO(2)-lipid (A); D-Galacturonate; Hexadecanoate (n-C16:0); Hexadecenoate (n-C16:1); Octadecanoate (n-C18:0); Octadecenoate (n-C18:1); Tetradecanoate (n-C14:0); Ethanolamine; Ethanesulfonate; Ethanesulfonate; Ethanol; H2; D-Fructose 6-phosphate; Formaldehyde; Fe2+.
Boundary reactions, extracellular space, both ways: Ferric 2,3-dihydroxybenzoylserine; Enterochelin; Fe-enterobactin; Formamide; D-Fructose; D-Fructuronate; L-Fucose; Fumarate; D-Glucose 1-phosphate; Sn-Glycero-3-phosphocholine; Sn-Glycero-3-phosphoethanolamine; Glycerophosphoglycerol; Sn-Glycero-3-phospho-1-inositol; Glycerophosphoserine; D-Glucose 6-phosphate; Alpha-D-Galactose 1-phosphate; D-Galactose; Beta D-Galactose; L-Galactonate; D-Galactonate; D-Galactarate; Galactitol; D-Glucosamine 6-phosphate; D-Glucosamine; GDP; Reduced glutathione; D-Gluconate; D-Glucarate; D-Glucuronate 1-phosphate; D-Glucuronate; Glycerol 3-phosphate; D-Glyceraldehyde; Glycine betaine; Glycerol 2-phosphate; (R)-Glycerate; Glycolate; Glycerol; GMP; Guanosine; Hydrogen peroxide; GTP; Guanine; Hydrogen sulfide; 3-hydroxycinnamic acid; Hexanesulfonate; L-Histidine; L-Homoserine; 4-Hydroxyphenylacetate; 3-(3-hydroxy-phenyl)propionate; Hydroquinone; Hypoxanthine; Hexanoate (n-C6:0); Taurine; Isocitrate; L-Idonate; L-Isoleucine; IMP; Indole; Myo-Inositol; Isethionic acid; Isethionate; KDO(2)-lipid IV(A); Lactose; L-alanine-D-glutamate; L-alanine-L-glutamate; KDO(2)-lipid (A); Hepta-acylated core oligosaccharide lipid A (E. coli); Hepta-acylated KDO(2)-lipid (A); Lipoate; L-Lactate; L-Lyxose; D-Malate; Maltoheptaose; D-Mannose 6-phosphate; D-Mannose; Melibiose; L-Methionine; L Methionine S oxide; L-Methionine Sulfoxide; L-methionine-R-sulfoxide; D-Mannitol; Molybdate; Methanesulfonate; Nitrous oxide; Nicotinate; NMN; Nitrite; UMP; N Ribosylnicotinamide C11H15N2O5; Nitrate; Nitric oxide; Uridine; Oxaloacetate; Octanoate (n-C8:0); Orotate; Phenylacetaldehyde; Phenylacetic acid; Phthiocerol dimycocerosate A (Mtb); Phenethylamine; (R)-Pantothenate; Propanal; Propionate (n-C3:0); Phenylpropanoate; Phosphonate; L-Prolinylglycine; O-Phospho-L-serine; Putrescine; Pyruvate; Quinate; UDPglucose; Sulfate; L-Tryptophan; L-Tyrosine; L-Valine; Alpha-D-Ribose 5-phosphate; Raffinose; Ribitol; Spermidine; Thiocyanate; UDPgalactose; Urea; D-Ribose; L-Rhamnose; Salmochelin-S2-Fe-III; Salmochelin-S4-Fe-III; Salmochelin-S4; Salmochelin-SX; D-Sorbitol; Shikimate; Sulfite; Sulfur; Sucrose; Sulfoacetate; Sulfoacetate; D-tartrate; L-tartrate; Tetrathionate; Thiamin; Thymidine; Thymine; L-Threonine O-3-phosphate; Trimethylamine; Trimethylamine N-oxide; Toluene; Trehalose; Thiosulfate; Tetradecenoate (n-C14:1); Tyramine; Phosphotyrosine; UDP-N-acetyl-D-glucosamine.
Boundary reactions, extracellular space, both ways: UDP-N-acetyl-D-galactosamine; UDP-D-glucuronate; Uracil; Xanthine; Xanthosine 5'-phosphate; Xanthosine; D-Xylose; L-Xylulose.
Boundary reactions, cytosol, leaves the system: 2-Octaprenyl-6-hydroxyphenol; P-Cresol; 4-Hydroxy-benzyl alcohol; 5'-deoxyribose; Bis-molybdopterin guanine dinucleotide; Heme O; 4-hydroxy-5-methyl-3(2H)-furanone; Lipoate (protein bound); Siroheme.